Pyrimidine degradation in Candidatus Nitrosarchaeum limnium SFB1

Genome GCA_000204585.1 (Nitrososphaerota); 4 of 7 orthologous groups present.

- SsuD, Pyrimidine monooxygenase RutA (COG2141; EC 1.14.99.46): Nlim_0441 (EGG42629.1, 322 aa), Nlim_0811 (EGG42165.1, 367 aa)
- RidA, Enamine deaminase RidA (COG0251; EC 3.5.99.10): Nlim_0776 (EGG42331.1, 150 aa)
- NfnB, Malonic semialdehyde reductase (COG0778; EC 1.1.1.298): Nlim_0562 (EGG42381.1, 218 aa), Nlim_1080 (EGG42065.1, 201 aa), Nlim_1091 (EGG42076.1, 199 aa), Nlim_1460 (EGG41661.1, 236 aa)
- YdfG, 3-hydroxy acid dehydrogenase (COG4221; 1.1.1.298;EC 1.1.1.381): Nlim_1519 (EGG41720.1, 246 aa)
Not found in this genome: PncA (COG1335), RutF (COG1853), UraA (COG2233)
